A KEGG organism pathway
Organism: Polynucleobacter duraquae (Prokaryotes > Bacteria > Betaproteobacteria > Polynucleobacter)
Derived from the reference map by orthology, which does not show that the pathway is active here.

Reaction sequence 1 (genes listed for only part of it):
(1) Glycine => L-Serine. 5,10-Methylenetetrahydrofolate + Glycine + H2O <=> Tetrahydrofolate + L-Serine (R00945, EC 2.1.2.1). Catalysed by glycine hydroxymethyltransferase: CL55_00002890.
(2) L-Serine => Hydroxypyruvate. L-Serine + Glyoxylate <=> Hydroxypyruvate + Glycine (R00588, EC 2.6.1.45). Catalysed by alanine-glyoxylate transaminase / serine-glyoxylate transaminase / serine-pyruvate transaminase: CL55_00005170.
(3) Hydroxypyruvate => D-Glycerate. Reaction R01388. No gene is listed for this step.
(4) D-Glycerate => 2-Phospho-D-glycerate. D-Glycerate + ATP <=> 2-Phospho-D-glycerate + ADP (R08572, EC 2.7.1.165). Catalysed by glycerate 2-kinase: CL55_00018740.
(5) 2-Phospho-D-glycerate <=> Phosphoenolpyruvate. 2-Phospho-D-glycerate <=> Phosphoenolpyruvate + H2O (R00658, EC 4.2.1.11). Catalysed by enolase 1/2/3: CL55_00010500.
(6) Phosphoenolpyruvate => Oxaloacetate. Reaction R00345. No gene is listed for this step.
(7) Oxaloacetate => (S)-Malate. (S)-Malate + NAD+ <=> Oxaloacetate + NADH + H+ (R00342, EC 1.1.1.37). Catalysed by malate dehydrogenase: CL55_00011260.
(8) (S)-Malate => L-Malyl-CoA. Reaction R01256. No gene is listed for this step.
(9) L-Malyl-CoA => Glyoxylate. Reaction R00473. No gene is listed for this step.
(10) Glyoxylate => Glycine. Reaction R00588 (CL55_00005170), as in step 2 of reaction sequence 1.

Reaction sequence 2 (genes listed for only part of it):
(1) 3-Phospho-D-glycerate => 3-Phosphonooxypyruvate. Reaction R01513. No gene is listed for this step.
(2) 3-Phosphonooxypyruvate => O-Phospho-L-serine. O-Phospho-L-serine + 2-Oxoglutarate <=> 3-Phosphonooxypyruvate + L-Glutamate (R04173, EC 2.6.1.52). Catalysed by phosphoserine aminotransferase: CL55_00015850.
(3) O-Phospho-L-serine => L-Serine. O-Phospho-L-serine + H2O <=> L-Serine + Orthophosphate (R00582, EC 3.1.3.3). Catalysed by phosphoserine phosphatase: CL55_00010340.

Reaction sequence 3 (genes listed for only part of it):
(1) Formaldehyde => Glycerone. Reaction R01440. No gene is listed for this step.
(2) Glycerone => Glycerone phosphate. Reaction R01011. No gene is listed for this step.
(3) Glycerone phosphate <=> D-Fructose 1,6-bisphosphate. D-Fructose 1,6-bisphosphate <=> Glycerone phosphate + D-Glyceraldehyde 3-phosphate (R01068, EC 4.1.2.13). Catalysed by fructose-bisphosphate aldolase, class II: CL55_00017970.
(4) D-Fructose 1,6-bisphosphate => D-Fructose 6-phosphate. D-Fructose 1,6-bisphosphate + H2O <=> D-Fructose 6-phosphate + Orthophosphate (R00762, EC 3.1.3.11). Catalysed by fructose-1,6-bisphosphatase I: CL55_00005770.

Further reactions:
* Acetate <=> Acetyl-CoA. ATP + Acetate + CoA <=> AMP + Diphosphate + Acetyl-CoA (R00235, EC 6.2.1.1). Catalysed by acetyl-CoA synthetase: CL55_00007020.
* (2R)-3-Sulfolactate => 3-Sulfopyruvate. (2R)-3-Sulfolactate + NAD+ <=> 3-Sulfopyruvate + NADH + H+ (R07136, EC 1.1.1.37). Catalysed by malate dehydrogenase: CL55_00011260.
* L-Serine => 5,10-Methylenetetrahydromethanopterin. L-Serine + 5,6,7,8-Tetrahydromethanopterin <=> 5,10-Methylenetetrahydromethanopterin + Glycine + H2O (R09099, EC 2.1.2.1). Catalysed by glycine hydroxymethyltransferase: CL55_00002890.
* 2-Phospho-D-glycerate <=> 3-Phospho-D-glycerate (R01518, EC 5.4.2.11). Catalysed by 2,3-bisphosphoglycerate-dependent phosphoglycerate mutase: CL55_00019330; 2,3-bisphosphoglycerate-dependent phosphoglycerate mutase: CL55_00020240.
* Formate => CO2. Formate + NAD+ <=> H+ + CO2 + NADH (R00519, EC 1.17.1.9). Catalysed by formate dehydrogenase major subunit: CL55_00007080, CL55_00013060; formate dehydrogenase iron-sulfur subunit: CL55_00013050; formate dehydrogenase subunit gamma: CL55_00013030; formate dehydrogenase beta subunit: CL55_00007070.
* Pyruvate => Phosphoenolpyruvate. ATP + Pyruvate + H2O <=> AMP + Phosphoenolpyruvate + Orthophosphate (R00199, EC 2.7.9.2). Catalysed by pyruvate, water dikinase: CL55_00013920.
* Coenzyme F420 => Reduced coenzyme F420. Coenzyme F420 + Hydrogen <=> Reduced coenzyme F420 (R03025, EC 1.12.98.1). Catalysed by coenzyme F420 hydrogenase subunit beta: CL55_00013230.

Name of this pathway: Methane metabolism - Polynucleobacter duraquae
KEGG pathway pdq00680
Class: Metabolism > Energy metabolism
